S-adenosyl-L-methionine biosynthesis in Anthoscopus minutus

Class: Amino-acid biosynthesis. Proteins placed by automatic annotation (unreviewed entries).

Sub-pathway: S-adenosyl-L-methionine from L-methionine
Step 1 of 1: methionine adenosyltransferase (EC 2.5.1.6). Genes: Mat2a (ANTMIN_R08548, A0A7L2E7H7), Mat1a (ANTMIN_R02221, A0A7L2EKD4)
  L-methionine + ATP + H2O = S-adenosyl-L-methionine + phosphate + diphosphate [RHEA:21080]

Not placed at a step:
Other members. Genes: Mat2b (ANTMIN_R12199, A0A7L2EDG2)
